phaeogem Chrysoparadoxa australica: L-histidine degradation VI
Organism: Chrysoparadoxa australica
7 reactions and 3 genes.

1. L-Histidine ammonia-lyase
   L-histidine => ammonium + urocanate  (cytosol)
   Genes: C_australica_Contig_4756_3_1

2. 4,5-Dihydro-4-oxo-5-imidazolepropanoate hydro-lyase
   urocanate + H2O => 4-imidazolone-5-propanoate  (cytosol)
   Genes: C_australica_Contig_6371_1_1

3. 4-imidazolone-5-propanoate amidohydrolase
   4-imidazolone-5-propanoate + H2O => N-formimino-L-glutamate  (cytosol)
   Genes: C_australica_Contig_3578_1_1

4. rxn11596
   4-imidazolone-5-propanoate + H2O => formyl-L-isoglutamine  (cytosol)

5. RXN-7592
   formyl-L-isoglutamine + H2O => L-isoglutamine + formate  (cytosol)

6. rxn11487
   4-imidazolone-5-propanoate + dioxygen + H2O + a reduced two electron carrier => 4-oxoglutaramate + ammonium + formate + an oxidized electron carrier  (cytosol)

7. rxn00201
   4-oxoglutaramate + H2O => 2-oxoglutarate + ammonium  (cytosol)